PlantSEED subsystem: Alanine, serine, glycine metabolism

Organism: Eutrema salsugineum. PlantSEED functional roles with their genes and reactions; genes were assigned by protein similarity to curated Arabidopsis enzymes.

Glutamate-glyoxylate aminotransferase (EC 2.6.1.4)
  genes: Thhalv10007514m, Thhalv10018474m
  2-Oxoglutarate + Glycine <=> L-Glutamate + Glyoxalate
L-alanine:glyoxylate aminotransferase (EC 2.6.1.44)
  genes: Thhalv10007514m, Thhalv10018474m, Thhalv10025073m, Thhalv10016589m, Thhalv10022711m
  2-Oxoglutarate + Glycine <=> L-Glutamate + Glyoxalate
  L-Alanine + Glyoxalate <=> Pyruvate + Glycine
Alanine transaminase (EC 2.6.1.2)
  genes: Thhalv10007514m, Thhalv10007290m, Thhalv10019459m, Thhalv10018474m
  2-Oxoglutarate + L-Alanine <=> Pyruvate + L-Glutamate
Phosphoserine aminotransferase (EC 2.6.1.52)
  genes: Thhalv10025259m, Thhalv10023021m
  2-Oxoglutarate + phosphoserine <=> L-Glutamate + 3-Phosphonooxypyruvate
D-3-phosphoglycerate dehydrogenase (EC 1.1.1.95)
  genes: Thhalv10007072m
  NAD + 3-Phosphoglycerate <=> NADH + H+ + 3-Phosphonooxypyruvate
Phosphoserine phosphatase (EC 3.1.3.3)
  genes: Thhalv10008334m
  H2O + phosphoserine => Phosphate + L-Serine
Serine--glyoxylate aminotransferase (EC 2.6.1.45)
  genes: Thhalv10022711m
  Glyoxalate + L-Serine <=> Glycine + Hydroxypyruvate
Low-specificity L-threonine aldolase (EC 4.1.2.48)
  genes: Thhalv10008026m, Thhalv10021036m
  L-Threonine <=> Glycine + Acetaldehyde
  L-Allothreonine <=> Glycine + Acetaldehyde
Serine hydroxymethyltransferase (EC 2.1.2.1)
  genes: Thhalv10024934m, Thhalv10007136m, Thhalv10003888m, Thhalv10018408m, Thhalv10025102m, Thhalv10024908m, Thhalv10024909m
  H2O + Glycine + 5-10-Methylenetetrahydrofolate <=> L-Serine + Tetrahydrofolate
Serine racemase (EC 5.1.1.18)
  genes: Thhalv10028795m
  L-Serine <=> D-Serine
D-serine dehydratase (EC 4.3.1.18)
  genes: Thhalv10028795m
  D-Serine => NH3 + Pyruvate
5,10-methenyltetrahydrofolate to 5-formyltetrahydrofolate hydrolase
  genes: Thhalv10024934m, Thhalv10007136m, Thhalv10003888m, Thhalv10018408m, Thhalv10025102m, Thhalv10024908m, Thhalv10024909m
  H2O + 5-10-Methenyltetrahydrofolate <=> H+ + 5-Formyltetrahydrofolate
Cysteine desulfurase (EC 2.8.1.7), IscS subfamily
  genes: Thhalv10004176m
  2 S-Adenosyl-L-methionine + L-Cysteine + Dethiobiotin => L-Alanine + 2 L-Methionine + BIOT + 2 5'-Deoxyadenosine
Cysteine desulfurase (EC 2.8.1.7), SufS subfamily
  genes: Thhalv10007548m
  L-Cysteine + L-Cysteine-Desulfurases <=> L-Alanine + H+ + Persulfurated-L-cysteine-desulfurases

Class: Amino acids

MetaCyc pathways covered: L-alanine biosynthesis II; glycine biosynthesis III; D-serine metabolism; L-alanine biosynthesis III; L-serine biosynthesis I